Coenzyme A biosynthesis in Shimia haliotis

Class: Cofactor biosynthesis. Proteins placed by automatic annotation (unreviewed entries).

Sub-pathway: CoA from (R)-pantothenate
Step 1 of 5: pantothenate kinase (EC 2.7.1.33). Genes: coaX (SAMN04488036_101324, A0A1I4ADN9)
  (R)-pantothenate + ATP = (R)-4'-phosphopantothenate + ADP + H(+) [RHEA:16373]
Step 3 of 5: phosphopantothenoylcysteine decarboxylase (EC 4.1.1.36); phosphopantothenate--cysteine ligase (CTP) (EC 6.3.2.5). Genes: coaBC (SAMN04488036_102384, A0A1I4CML3)
  N-[(R)-4-phosphopantothenoyl]-L-cysteine + H(+) = (R)-4'-phosphopantetheine + CO2 [RHEA:16793]
  (R)-4'-phosphopantothenate + L-cysteine + CTP = N-[(R)-4-phosphopantothenoyl]-L-cysteine + CMP + diphosphate + H(+) [RHEA:19397]
Step 4 of 5: pantetheine-phosphate adenylyltransferase (EC 2.7.7.3). Genes: coaD (SAMN04488036_101916, A0A1I4BCQ2)
  (R)-4'-phosphopantetheine + ATP + H(+) = 3'-dephospho-CoA + diphosphate [RHEA:19801]
Step 5 of 5: dephospho-CoA kinase (EC 2.7.1.24). Genes: coaE (SAMN04488036_104233, A0A1I4EI52)
  3'-dephospho-CoA + ATP = ADP + CoA + H(+) [RHEA:18245]
